Stenotrophomonas pavanii CMV-G

Carbohydrate-active enzymes of this genome, by CAZy family (locus or protein name [GenBank protein]).
Taxonomy ID: 487698
Lineage: cellular organisms; Bacteria; Pseudomonadati; Pseudomonadota; Gammaproteobacteria; Lysobacterales; Lysobacteraceae; Stenotrophomonas; Stenotrophomonas maltophilia group
Glycoside Hydrolases (GH) in 44 proteins; GlycosylTransferases (GT) in 34 proteins; Polysaccharide Lyases (PL) in 3 proteins; Carbohydrate Esterases (CE) in 8 proteins; Auxiliary Activitys (AA) in 2 proteins; Carbohydrate-Binding Modules (CBM) in 17 proteins

GH2
  ACUDTL_11855 [YAE25696.1]
GH3
  ACUDTL_06055 (NagZ) [YAE24619.1]
  ACUDTL_19470 [YAE27114.1]
  ACUDTL_10100 [YAE27589.1]
  ACUDTL_08730 [YAE25109.1]
  ACUDTL_10075 [YAE25362.1]
GH13
  ACUDTL_09745 [YAE25298.1]
  ACUDTL_15845 [YAE26434.1]
  ACUDTL_15820 [YAE26430.1]
GH15
  ACUDTL_04780 [YAE24374.1]
GH18
  ACUDTL_06850 [YAE24764.1]
GH19
  ACUDTL_07990 [YAE24975.1]
  ACUDTL_08405 [YAE25053.1]
GH20
  ACUDTL_03460 [YAE24126.1]
GH23
  ACUDTL_03545 [YAE24142.1]
  ACUDTL_13935 [YAE26077.1]
  ACUDTL_19110 [YAE27043.1]
GH23+CBM50
  ACUDTL_06585 [YAE24715.1]
  ACUDTL_16615 [YAE26576.1]
GH24
  ACUDTL_21500 [YAE27491.1]
  ACUDTL_16890 [YAE26620.1]
GH31+CBM32+CBM51
  ACUDTL_00960 [YAE23662.1]
GH43
  ACUDTL_10110 [YAE25367.1]
GH43+CBM91
  ACUDTL_10095 [YAE27588.1]
GH67
  ACUDTL_10085 [YAE25364.1]
GH73
  ACUDTL_11295 (FlgJ) [YAE25591.1]
GH77
  ACUDTL_09385 [YAE25231.1]
GH92
  ACUDTL_03830 [YAE24194.1]
  ACUDTL_11880 [YAE25701.1]
  ACUDTL_09435 [YAE25239.1]
GH97
  ACUDTL_15835 [YAE27641.1]
GH102
  ACUDTL_20685 (MltA) [YAE27335.1]
GH103
  ACUDTL_03355 (MltB) [YAE24106.1]
  ACUDTL_21605 [YAE27512.1]
GH104
  ACUDTL_02625 [YAE23966.1]
  ACUDTL_05170 [YAE24451.1]
GH109
  ACUDTL_00970 [YAE23664.1]
GH144
  ACUDTL_07435 [YAE24867.1]
GH186
  ACUDTL_21005 [YAE27397.1]
GHnc
  ACUDTL_01025 [YAE23674.1]
GT1
  ACUDTL_00305 [YAE23538.1]
GT2
  ACUDTL_10165 [YAE25378.1]
  ACUDTL_00255 [YAE23529.1]
  ACUDTL_02930 (MdoH) [YAE24023.1]
  ACUDTL_05600 [YAE24533.1]
  ACUDTL_07270 (PgaC) [YAE27571.1]
  ACUDTL_18390 [YAE26902.1]
  ACUDTL_02345 [YAE23917.1]
  ACUDTL_00445 [YAE23563.1]
  ACUDTL_18685 [YAE26961.1]
GT2+GTnc
  ACUDTL_05395 [YAE24495.1]
GT4
  ACUDTL_06705 [YAE24739.1]
  ACUDTL_03840 [YAE24196.1]
  ACUDTL_17050 [YAE26649.1]
  ACUDTL_18680 [YAE26960.1]
GT5
  ACUDTL_09370 (GlgA) [YAE25228.1]
GT9
  ACUDTL_16575 [YAE26569.1]
GT19
  ACUDTL_14490 (LpxB) [YAE27628.1]
GT20
  ACUDTL_04775 (OtsA) [YAE24373.1]
GT28
  ACUDTL_18085 (MurG) [YAE26843.1]
GT30
  ACUDTL_03860 (WaaA) [YAE24200.1]
GT41
  ACUDTL_17550 [YAE26740.1]
GT51
  ACUDTL_04360 [YAE24293.1]
  ACUDTL_05595 (MtgA) [YAE24532.1]
  ACUDTL_05400 (MrcB) [YAE24496.1]
  ACUDTL_05780 (PbpC) [YAE24569.1]
GT119
  ACUDTL_18090 (FtsW) [YAE26844.1]
  ACUDTL_03350 (RodA) [YAE27541.1]
  ACUDTL_03345 (RodA) [YAE24105.1]
GT121
  ACUDTL_02340 [YAE23916.1]
  ACUDTL_03845 [YAE24197.1]
GTnc
  ACUDTL_18395 [YAE26903.1]
  ACUDTL_18345 [YAE26894.1]
PL5
  ACUDTL_14575 [YAE26194.1]
PL6
  ACUDTL_09925 [YAE25333.1]
PL17
  ACUDTL_09920 [YAE25332.1]
CE4
  ACUDTL_03730 [YAE24176.1]
CE4+GHnc
  ACUDTL_07275 (PgaB) [YAE24839.1]
CE9
  ACUDTL_03490 (NagA) [YAE24132.1]
  ACUDTL_00935 [YAE23657.1]
CE11
  ACUDTL_18055 (LpxC) [YAE26838.1]
CE12
  ACUDTL_21085 [YAE27412.1]
CE14
  ACUDTL_10155 [YAE25376.1]
CE20
  ACUDTL_10090 [YAE25365.1]
AA10+CBM73
  ACUDTL_00645 [YAE23601.1]
  ACUDTL_00650 [YAE23602.1]
CBM12+GH18
  ACUDTL_18470 [YAE26918.1]
CBM32
  ACUDTL_07455 [YAE24871.1]
  ACUDTL_12170 [YAE25756.1]
CBM48+GH13
  ACUDTL_09380 (TreZ) [YAE25230.1]
CBM50
  ACUDTL_01880 [YAE23827.1]
  ACUDTL_02315 [YAE23911.1]
  ACUDTL_06310 [YAE24666.1]
  ACUDTL_13410 [YAE25987.1]
  ACUDTL_15760 [YAE26419.1]
CBMnc+GH13
  ACUDTL_09375 [YAE25229.1]